UMP biosynthesis via de novo pathway in Erythranthe guttata

Class: Pyrimidine metabolism. Proteins placed by automatic annotation (unreviewed entries).

Sub-pathway: (S)-dihydroorotate from bicarbonate
Step 1 of 3: carbamoyl-phosphate synthase (ammonia) (EC 6.3.4.16). Genes: MIMGU_mgv1a000481mg (A0A022Q783)
  hydrogencarbonate + NH4(+) + 2 ATP = carbamoyl phosphate + 2 ADP + phosphate + 2 H(+) [RHEA:18029]
Step 2 of 3: aspartate carbamoyltransferase (EC 2.1.3.2). Genes: MIMGU_mgv1a007562mg (A0A022R143)
  carbamoyl phosphate + L-aspartate = N-carbamoyl-L-aspartate + phosphate + H(+) [RHEA:20013]
Step 3 of 3: dihydroorotase (EC 3.5.2.3). Genes: MIMGU_mgv1a007899mg (A0A022PND7)
  (S)-dihydroorotate + H2O = N-carbamoyl-L-aspartate + H(+) [RHEA:24296]

Sub-pathway: orotate from (S)-dihydroorotate (quinone route)
Step 1 of 1: dihydroorotate dehydrogenase (quinone) (EC 1.3.5.2). Genes: MIMGU_mgv1a005993mg (A0A022RZN7)
  (S)-dihydroorotate + a quinone = orotate + a quinol [RHEA:30187]

Sub-pathway: UMP from orotate
Step 2 of 2: orotidine-5'-phosphate decarboxylase (EC 4.1.1.23). Genes: MIMGU_mgv1a022802mg (A0A022PXM5)
  orotidine 5'-phosphate + H(+) = UMP + CO2 [RHEA:11596]
Step 2 of 2: orotidine-5'-phosphate decarboxylase (EC 4.1.1.23); orotate phosphoribosyltransferase (EC 2.4.2.10). Genes: MIMGU_mgv1a005467mg (A0A022RET2), MIMGU_mgv1a005736mg (A0A022RTB9)
  orotidine 5'-phosphate + H(+) = UMP + CO2 [RHEA:11596]
  orotidine 5'-phosphate + diphosphate = orotate + 5-phospho-alpha-D-ribose 1-diphosphate [RHEA:10380]
